Organism: Pseudokineococcus marinus. Proteins placed by automatic annotation (unreviewed entries).

Sub-pathway: XMP from IMP
Step 1 of 1: IMP dehydrogenase (EC 1.1.1.205). Genes: guaB (HLB09_11240, A0A849BS51)
  IMP + NAD(+) + H2O = XMP + NADH + H(+) [RHEA:11708]

Pathway: XMP biosynthesis via de novo pathway (purine metabolism) in Pseudokineococcus marinus.
